Purine nucleoside salvage in Paracoccus aminophilus JCM 7686

Class: Purine metabolism. Proteins placed by automatic annotation (unreviewed entries).

Other members. Genes: JCM7686_2668 (S5XQQ5)
